Ubiquinone biosynthesis in Denitratisoma oestradiolicum

Class: Cofactor biosynthesis. Proteins placed by automatic annotation (unreviewed entries).

Member: chorismate lyase (EC 4.1.3.40). Genes: ubiC (DENOEST_0366, A0A6S6XNL9)
  chorismate = 4-hydroxybenzoate + pyruvate [RHEA:16505]
Member: 4-hydroxybenzoate polyprenyltransferase (EC 2.5.1.39). Genes: ubiA (DENOEST_0367, A0A6S6XXC9)
  all-trans-octaprenyl diphosphate + 4-hydroxybenzoate = 4-hydroxy-3-(all-trans-octaprenyl)benzoate + diphosphate [RHEA:27782]
Member: 2-methoxy-6-polyprenyl-1,4-benzoquinol methylase (EC 2.1.1.201); demethylmenaquinone methyltransferase (EC 2.1.1.163). Genes: ubiE (DENOEST_3884, A0A6S6Y0W2)
  a 2-methoxy-6-(all-trans-polyprenyl)benzene-1,4-diol + S-adenosyl-L-methionine = a 5-methoxy-2-methyl-3-(all-trans-polyprenyl)benzene-1,4-diol + S-adenosyl-L-homocysteine + H(+) [RHEA:28286]
  a 2-demethylmenaquinol + S-adenosyl-L-methionine = a menaquinol + S-adenosyl-L-homocysteine + H(+) [RHEA:42640]
Member: 4-hydroxy-3-polyprenylbenzoate decarboxylase (EC 4.1.1.98). Genes: ubiD (DENOEST_0390, A0A6S6XS53)
  a 4-hydroxy-3-(all-trans-polyprenyl)benzoate + H(+) = a 2-(all-trans-polyprenyl)phenol + CO2 [RHEA:41680]
Member: 3-demethylubiquinol 3-O-methyltransferase (EC 2.1.1.64); 2-polyprenyl-6-hydroxyphenol methylase (EC 2.1.1.222). Genes: ubiG (DENOEST_2811, A0A6S6Y3V0)
  a 3-demethylubiquinol + S-adenosyl-L-methionine = a ubiquinol + S-adenosyl-L-homocysteine + H(+) [RHEA:44380]
  a 3-(all-trans-polyprenyl)benzene-1,2-diol + S-adenosyl-L-methionine = a 2-methoxy-6-(all-trans-polyprenyl)phenol + S-adenosyl-L-homocysteine + H(+) [RHEA:31411]
Member: 3-demethoxyubiquinol 3-hydroxylase (EC 1.14.99.60). Genes: coq (DENOEST_0290, A0A6S6XX45)
  a 5-methoxy-2-methyl-3-(all-trans-polyprenyl)benzene-1,4-diol + AH2 + O2 = a 3-demethylubiquinol + A + H2O [RHEA:50908]
Other members. Genes: ubiB (DENOEST_0158, A0A6S6XRN0), yhbU (DENOEST_0165, A0A6S6XTS8), ubiT (DENOEST_0167, A0A6S6XWX5), ubiH (DENOEST_2849, A0A6S6XYA8), yhbV (DENOEST_0166, A0A6S6Y3Y7), ubiK (DENOEST_3173, A0A6S6Y4H6), DENOEST_3616 (A0A6S6Y5N8), ubiJ (DENOEST_3882, A0A6S6YEP6)
